Organism: Marchantia polymorpha
Source: MapMan bin assignment (MapMan store resource 538)

Genes assigned to this bin (1):
- mapoly0033s0015

MapMan bin: External stimuli response > temperature > heat response > cytosolic chaperone (Hsp101)
Identifier: 26.4.2.3
Parent bin: External stimuli response > temperature > heat response
